UDP-alpha-D-glucuronate biosynthesis in Marilutibacter spongiae

Class: Nucleotide-sugar biosynthesis. Proteins placed by automatic annotation (unreviewed entries).

Sub-pathway: UDP-alpha-D-glucuronate from UDP-alpha-D-glucose
Step 1 of 1: UDP-glucose 6-dehydrogenase (EC 1.1.1.22). Genes: H4F98_02175 (A0A7W3TJA5)
  UDP-alpha-D-glucose + 2 NAD(+) + H2O = UDP-alpha-D-glucuronate + 2 NADH + 3 H(+) [RHEA:23596]
